A KEGG organism pathway
Organism: Roseobacter litoralis (Prokaryotes > Bacteria > Alphaproteobacteria > Roseobacter)
Derived from the reference map by orthology, which does not show that the pathway is active here.

Reaction sequence 1:
Step 1: 3-Phospho-D-glycerate => 3-Phosphonooxypyruvate. 3-Phospho-D-glycerate + NAD+ <=> 3-Phosphonooxypyruvate + NADH + H+ (R01513, EC 1.1.1.95). Catalysed by D-3-phosphoglycerate dehydrogenase / 2-oxoglutarate reductase: RLO149_c008330, serA (RLO149_c044490).
Step 2: 3-Phosphonooxypyruvate => O-Phospho-L-serine. O-Phospho-L-serine + 2-Oxoglutarate <=> 3-Phosphonooxypyruvate + L-Glutamate (R04173, EC 2.6.1.52). Catalysed by phosphoserine aminotransferase: serC (RLO149_c044480).
Step 3: O-Phospho-L-serine => L-Serine. O-Phospho-L-serine + H2O <=> L-Serine + Orthophosphate (R00582, EC 3.1.3.3). Catalysed by phosphoserine phosphatase: serB (RLO149_c043970).

Reaction sequence 2 (genes listed for only part of it):
Step 1: Glycine => L-Serine. 5,10-Methylenetetrahydrofolate + Glycine + H2O <=> Tetrahydrofolate + L-Serine (R00945, EC 2.1.2.1). Catalysed by glycine hydroxymethyltransferase: glyA1 (RLO149_c004470), glyA2 (RLO149_c036790).
Step 2: L-Serine => Hydroxypyruvate. L-Serine + Glyoxylate <=> Hydroxypyruvate + Glycine (R00588, EC 2.6.1.45). Catalysed by alanine-glyoxylate transaminase / serine-glyoxylate transaminase / serine-pyruvate transaminase: sgaA (RLO149_c015440), RLO149_c029700.
Step 3: Hydroxypyruvate => D-Glycerate. Reaction R01388. No gene is listed for this step.
Step 4: D-Glycerate => 2-Phospho-D-glycerate. D-Glycerate + ATP <=> 2-Phospho-D-glycerate + ADP (R08572, EC 2.7.1.165). Catalysed by glycerate 2-kinase: ttuD (RLO149_c011250).
Step 5: 2-Phospho-D-glycerate <=> Phosphoenolpyruvate. 2-Phospho-D-glycerate <=> Phosphoenolpyruvate + H2O (R00658, EC 4.2.1.11). Catalysed by enolase 1/2/3: eno (RLO149_c023710).
Step 6: Phosphoenolpyruvate => Oxaloacetate. Reaction R00345. No gene is listed for this step.
Step 7: Oxaloacetate => (S)-Malate. (S)-Malate + NAD+ <=> Oxaloacetate + NADH + H+ (R00342, EC 1.1.1.37). Catalysed by malate dehydrogenase: mdh (RLO149_c030910).
Step 8: (S)-Malate => L-Malyl-CoA. ATP + (S)-Malate + CoA <=> ADP + Orthophosphate + L-Malyl-CoA (R01256, EC 6.2.1.9). Catalysed by malate-CoA ligase subunit alpha: mtkB (RLO149_c036810); malate-CoA ligase subunit beta: mtkA (RLO149_c036820).
Step 9: L-Malyl-CoA => Glyoxylate. L-Malyl-CoA <=> Acetyl-CoA + Glyoxylate (R00473, EC 4.1.3.24). Catalysed by malyl-CoA/(S)-citramalyl-CoA lyase: mcl2 (RLO149_c036850), mcl1 (RLO149_c002070).
Step 10: Glyoxylate => Glycine. Reaction R00588 (sgaA, RLO149_c029700), as in step 2 of reaction sequence 2.

Further reactions:
  Acetate <=> Acetyl phosphate. ATP + Acetate <=> ADP + Acetyl phosphate (R00315, EC 2.7.2.1). Catalysed by acetate kinase: ackA (RLO149_c006140).
  Acetyl phosphate <=> Acetyl-CoA. Acetyl-CoA + Orthophosphate <=> CoA + Acetyl phosphate (R00230, EC 2.3.1.8). Catalysed by phosphate acetyltransferase: pta2 (RLO149_c001850), pta (RLO149_c007880).
  Acetate <=> Acetyl-CoA. ATP + Acetate + CoA <=> AMP + Diphosphate + Acetyl-CoA (R00235, EC 6.2.1.1). Catalysed by acetyl-CoA synthetase: acsA1 (RLO149_c003120), acsA2 (RLO149_c021660).
  (2R)-3-Sulfolactate => 3-Sulfopyruvate. (2R)-3-Sulfolactate + NAD+ <=> 3-Sulfopyruvate + NADH + H+ (R07136, EC 1.1.1.37). Catalysed by malate dehydrogenase: mdh.
  3-Sulfopyruvate => Sulfoacetaldehyde. 3-Sulfopyruvate <=> Sulfoacetaldehyde + CO2 (R05774, EC 4.1.1.79). Catalysed by sulfopyruvate decarboxylase subunit alpha: comD (RLO149_c006330); sulfopyruvate decarboxylase subunit beta: comE (RLO149_c006320).
  Trimethylamine => 2-(Methylthio)ethanesulfonate. Trimethylamine + Coenzyme M <=> 2-(Methylthio)ethanesulfonate + Dimethylamine (R09124, EC 2.1.1.250). Catalysed by trimethylamine---corrinoid protein Co-methyltransferase: mttB2 (RLO149_c020250), RLO149_c017790, mttB1 (RLO149_c024110), mttB (RLO149_p940540), RLO149_c034410.
  Glycerone phosphate <=> D-Fructose 1,6-bisphosphate. D-Fructose 1,6-bisphosphate <=> Glycerone phosphate + D-Glyceraldehyde 3-phosphate (R01068, EC 4.1.2.13). Catalysed by fructose-bisphosphate aldolase, class I: fda (RLO149_c022480); fructose-bisphosphate aldolase, class II: RLO149_c000110.
  D-Fructose 1,6-bisphosphate => D-Fructose 6-phosphate. D-Fructose 1,6-bisphosphate + H2O <=> D-Fructose 6-phosphate + Orthophosphate (R00762, EC 3.1.3.11). Catalysed by fructose-1,6-bisphosphatase II / sedoheptulose-1,7-bisphosphatase: glpX (RLO149_c020160).
  Methanol => Formaldehyde. Methanol + 2 Ferricytochrome cL <=> Formaldehyde + 2 Ferrocytochrome cL + 2 H+ (R01146, EC 1.1.2.10). Catalysed by lanthanide-dependent methanol dehydrogenase: RLO149_c037700.
  L-Serine => 5,10-Methylenetetrahydromethanopterin. L-Serine + 5,6,7,8-Tetrahydromethanopterin <=> 5,10-Methylenetetrahydromethanopterin + Glycine + H2O (R09099, EC 2.1.2.1). Catalysed by glycine hydroxymethyltransferase: glyA1, glyA2.
  2-Phospho-D-glycerate <=> 3-Phospho-D-glycerate (R01518, EC 5.4.2.12). Catalysed by 2,3-bisphosphoglycerate-independent phosphoglycerate mutase: gpmI (RLO149_c042510).
  Formate => CO2. Formate + NAD+ <=> H+ + CO2 + NADH (R00519, EC 1.17.1.9). Catalysed by formate dehydrogenase major subunit: fdhA (RLO149_c015390), fdh (RLO149_c038420); formate dehydrogenase iron-sulfur subunit: fdhB (RLO149_c015400); formate dehydrogenase subunit gamma: RLO149_c015410; formate dehydrogenase beta subunit: nuoEF (RLO149_c010280).
  Coenzyme F420 => Reduced coenzyme F420. Coenzyme F420 + Hydrogen <=> Reduced coenzyme F420 (R03025, EC 1.12.98.1). Catalysed by coenzyme F420 hydrogenase subunit beta: RLO149_c004490.
  S-(Hydroxymethyl)glutathione => S-Formylglutathione. S-(Hydroxymethyl)glutathione + NAD+ <=> S-Formylglutathione + NADH + H+ (R06983, EC 1.1.1.284). Catalysed by S-(hydroxymethyl)glutathione dehydrogenase / alcohol dehydrogenase: flhA2 (RLO149_c037730), flhA1 (RLO149_c006390), RLO149_c004970.
  S-Formylglutathione => Formate. S-Formylglutathione + H2O <=> Formate + Glutathione (R00527, EC 3.1.2.12). Catalysed by S-formylglutathione hydrolase: fghA1 (RLO149_c037720), fghA2 (RLO149_c042650).
  Methylamine => N-Methyl-L-glutamate. Methylamine + L-Glutamate <=> Ammonia + N-Methyl-L-glutamate (R01586, EC 2.1.1.21). Catalysed by methylamine---glutamate N-methyltransferase subunit A: RLO149_c005850; methylamine---glutamate N-methyltransferase subunit B: RLO149_c005840; methylamine---glutamate N-methyltransferase subunit C: RLO149_c005830.
  N-Methyl-L-glutamate => Formaldehyde. N-Methyl-L-glutamate + Acceptor + H2O <=> L-Glutamate + Formaldehyde + Reduced acceptor (R00609, EC 1.5.99.5). Catalysed by methylglutamate dehydrogenase subunit A: soxB3 (RLO149_c006630), soxB2 (RLO149_c029310); methylglutamate dehydrogenase subunit B: soxD2 (RLO149_c006620), soxD1 (RLO149_c029300); methylglutamate dehydrogenase subunit C: soxA2 (RLO149_c006610), soxA4 (RLO149_c029290); methylglutamate dehydrogenase subunit D: soxG3 (RLO149_c006600), soxG2 (RLO149_c029280).
  Dimethylamine => Methylamine. Dimethylamine + H2O + Electron-transferring flavoprotein <=> Methylamine + Formaldehyde + Reduced electron-transferring flavoprotein (R01588, EC 1.5.8.1). Catalysed by dimethylamine/trimethylamine dehydrogenase: tmd (RLO149_c003340).
  Trimethylamine => Dimethylamine. Trimethylamine + H2O + Electron-transferring flavoprotein <=> Dimethylamine + Formaldehyde + Reduced electron-transferring flavoprotein (R02511, EC 1.5.8.2). Catalysed by dimethylamine/trimethylamine dehydrogenase: tmd.
  Trimethylamine => Trimethylamine N-oxide. Trimethylamine + NADPH + H+ + Oxygen <=> Trimethylamine N-oxide + NADP+ + H2O (R05623, EC 1.14.13.148). Catalysed by trimethylamine monooxygenase: RLO149_c005810.
  Trimethylamine N-oxide => Trimethylamine. Trimethylamine + 2 Ferricytochrome c + H2O <=> Trimethylamine N-oxide + 2 Ferrocytochrome c + 2 H+ (R02560, EC 1.7.2.3). Catalysed by trimethylamine-N-oxide reductase (cytochrome c): dorA (RLO149_c007970).

Name of this pathway: Methane metabolism - Roseobacter litoralis
KEGG pathway rli00680
Class: Metabolism > Energy metabolism

Modules complete in this genome:
  Serine biosynthesis, glycerate-3P => serine (M00020)
